Tetrahydrofolate interconversion in Gadus morhua

Class: One-carbon metabolism. Proteins placed by automatic annotation (unreviewed entries).

Member: glycine hydroxymethyltransferase (EC 2.1.2.1). Genes: shmt2 (A0A8C4Z8G8)
  (6R)-5,10-methylene-5,6,7,8-tetrahydrofolate + glycine + H2O = (6S)-5,6,7,8-tetrahydrofolate + L-serine [RHEA:15481]
Member: methylenetetrahydrofolate reductase (NADPH) (EC 1.5.1.53); methylenetetrahydrofolate reductase [NAD(P)H] (EC 1.5.1.20). Genes: MTHFR (A0A8C4YWP9)
  (6S)-5-methyl-5,6,7,8-tetrahydrofolate + NADP(+) = (6R)-5,10-methylene-5,6,7,8-tetrahydrofolate + NADPH + H(+) [RHEA:19817]
Member: methenyltetrahydrofolate cyclohydrolase (EC 3.5.4.9); formate--tetrahydrofolate ligase (EC 6.3.4.3). Genes: mthfd1b (A0A8C4ZDV8)
  (6R)-5,10-methenyltetrahydrofolate + H2O = (6R)-10-formyltetrahydrofolate + H(+) [RHEA:23700]
  (6S)-5,6,7,8-tetrahydrofolate + formate + ATP = (6R)-10-formyltetrahydrofolate + ADP + phosphate [RHEA:20221]
Other members. Genes: MTHFD1L (A0A8C4Z615), ENSGMOG00000016346.2 (A0A8C4ZLY5)
